Organism: Gudongella oleilytica W6, genome GCF_004101785.1 (Tissierellia); 12 of 20 orthologous groups of one pathway present.

- PurF, Glutamine phosphoribosylpyrophosphate amidotransferase (COG0034; EC 2.4.2.14): EC328_RS02505 (WP_206363897.1, 448 aa)
- PurD, Phosphoribosylamine-glycine ligase (COG0151; EC 6.3.4.13): EC328_RS02525 (WP_128425350.1, 416 aa)
- PurN, Folate-dependent phosphoribosylglycinamide formyltransferase (COG0299; EC 2.1.2.2): EC328_RS02515 (WP_128425348.1, 197 aa)
- PurL1, Phosphoribosylformylglycinamidine (FGAM) synthase, synthetase domain (COG0046; EC 6.3.5.3): EC328_RS02495 (WP_128425344.1, 1243 aa), EC328_RS07535 (WP_128426205.1, 1245 aa)
- PurL2, Phosphoribosylformylglycinamidine (FGAM) synthase, glutamine amidotransferase domain (COG0047; EC 6.3.5.3): EC328_RS02495 (WP_128425344.1, 1243 aa), EC328_RS07535 (WP_128426205.1, 1245 aa)
- PurM, Phosphoribosylaminoimidazole (AIR) synthetase (COG0150; EC 6.3.3.1): EC328_RS02510 (WP_128425347.1, 346 aa)
- PurE, Phosphoribosylcarboxyaminoimidazole (NCAIR) mutase (COG0041; EC 5.4.99.18): EC328_RS02500 (WP_128425345.1, 160 aa)
- PurC, Phosphoribosylaminoimidazole-succinocarboxamide (SAICAR) synthase (COG0152; EC 6.3.2.6): EC328_RS02490 (WP_128425343.1, 228 aa)
- PurH, Phosphoribosylaminoimidazolecarboxamide formyltransferase (AICAR transformylase) (COG0138; EC 2.1.2.3): EC328_RS02520 (WP_128425349.1, 510 aa)
- GuaB, IMP dehydrogenase/GMP reductase (COG0516; EC 1.1.1.205): EC328_RS02440 (WP_128425333.1, 483 aa)
- GuaA1, GMP synthase, glutamine amidotransferase domain (COG0518; EC 6.3.5.2): EC328_RS09105 (WP_128426500.1, 429 aa), EC328_RS09115 (WP_128427038.1, 512 aa)
- GuaA2, GMP synthase, PP-ATPase domain/subunit (COG0519; EC 6.3.5.2): EC328_RS09105 (WP_128426500.1, 429 aa), EC328_RS09115 (WP_128427038.1, 512 aa)
Not found in this genome: PurT (COG0027), PurU (COG0788), PurS (COG1828), PurK (COG0026), PurB (COG0015), PurP (COG1759), PurO (COG3363), PurA (COG0104)

Pathway or system: Purine biosynthesis.
